A KEGG organism pathway
Organism: Flagellimonas oceani (Prokaryotes > Bacteria > Bacteroidota > Flagellimonas)
The steps and any description are KEGG's general ones. This genome's genes are matched to them by orthology.

Reaction sequence 1 (genes listed for only part of it):
1. L-Tyrosine <=> 3-(4-Hydroxyphenyl)pyruvate. L-Tyrosine + 2-Oxoglutarate <=> 3-(4-Hydroxyphenyl)pyruvate + L-Glutamate (R00734, EC 2.6.1.1, 2.6.1.9). Catalysed by aspartate aminotransferase: GVT53_01090, GVT53_01385; histidinol-phosphate aminotransferase: hisC (GVT53_07395), GVT53_16300, GVT53_20540.
2. 3-(4-Hydroxyphenyl)pyruvate => Homogentisate. 3-(4-Hydroxyphenyl)pyruvate + Oxygen <=> Homogentisate + CO2 (R02521, EC 1.13.11.27). Catalysed by 4-hydroxyphenylpyruvate dioxygenase: hppD (GVT53_20570).
3. Homogentisate => 4-Maleylacetoacetate. Homogentisate + Oxygen <=> 4-Maleylacetoacetate (R02519, EC 1.13.11.5). Catalysed by homogentisate 1,2-dioxygenase: GVT53_20565.
4. 4-Maleylacetoacetate => 4-Fumarylacetoacetate. Reaction R03181. No gene is listed for this step.
5. 4-Fumarylacetoacetate => Acetoacetate + Fumarate. Acetoacetate + Fumarate <=> 4-Fumarylacetoacetate + H2O (R01364, EC 3.7.1.2). Catalysed by fumarylacetoacetase: fahA (GVT53_20560).

Further reactions:
3,4-Dihydroxy-L-phenylalanine => Dopamine. 3,4-Dihydroxy-L-phenylalanine <=> Dopamine + CO2 (R02080, EC 4.1.1.28). Catalysed by aromatic-L-amino-acid/L-tryptophan decarboxylase: GVT53_00450.
L-Tyrosine => Tyramine. L-Tyrosine <=> Tyramine + CO2 (R00736, EC 4.1.1.28). Catalysed by aromatic-L-amino-acid/L-tryptophan decarboxylase: GVT53_00450.
Succinate semialdehyde => Succinate. Succinate semialdehyde + NAD+ + H2O <=> Succinate + NADH + H+ (R00713, EC 1.2.1.16). Catalysed by succinate-semialdehyde dehydrogenase / glutarate-semialdehyde dehydrogenase: GVT53_04210.
Succinate semialdehyde => Succinate. Succinate semialdehyde + NADP+ + H2O <=> Succinate + NADPH + H+ (R00714, EC 1.2.1.16, 1.2.1.79). Catalysed by succinate-semialdehyde dehydrogenase / glutarate-semialdehyde dehydrogenase: GVT53_04210.

Name of this pathway: Tyrosine metabolism - Flagellimonas oceani
KEGG pathway mut00350
Class: Metabolism > Amino acid metabolism
